# Pyruvate metabolism - Thermosediminibacter oceani
KEGG pathway toc00620
Organism: Thermosediminibacter oceani (Prokaryotes > Bacteria > Clostridia > Thermosediminibacter)
Projected from a reference pathway through KEGG orthologs, so not all of it need apply to this organism.
Class: Metabolism > Carbohydrate metabolism

[Pyruvate oxidation, pyruvate => acetyl-CoA (module M00307, complete in this genome)]
Step 1: Pyruvate + Thiamin diphosphate => 2-(alpha-Hydroxyethyl)thiamine diphosphate. Reaction R00014. No gene is listed for this step.
Step 2: 2-(alpha-Hydroxyethyl)thiamine diphosphate + Enzyme N6-(lipoyl)lysine => [Dihydrolipoyllysine-residue acetyltransferase] S-acetyldihydrolipoyllysine + Thiamin diphosphate. Reaction R03270. No gene is listed for this step.
Step 3: [Dihydrolipoyllysine-residue acetyltransferase] S-acetyldihydrolipoyllysine <=> Acetyl-CoA + Enzyme N6-(dihydrolipoyl)lysine. Acetyl-CoA + Enzyme N6-(dihydrolipoyl)lysine <=> CoA + [Dihydrolipoyllysine-residue acetyltransferase] S-acetyldihydrolipoyllysine (R02569, EC 2.3.1.12). Catalysed by pyruvate dehydrogenase E2 component (dihydrolipoyllysine-residue acetyltransferase): Toce_1430, Toce_2028.
Alternative to steps 1-3: Pyruvate => Acetyl-CoA. Pyruvate + CoA + NAD+ <=> Acetyl-CoA + CO2 + NADH + H+ (R00209, EC 1.2.1.104). Catalysed by dihydrolipoyl dehydrogenase: Toce_0808, Toce_1429, Toce_2027; pyruvate dehydrogenase E2 component (dihydrolipoyllysine-residue acetyltransferase): Toce_1430, Toce_2028. Alternatively: 2 Reduced ferredoxin + Acetyl-CoA + CO2 + 2 H+ <=> 2 Oxidized ferredoxin + Pyruvate + CoA (R01196, EC 1.2.7.1, 1.2.7.11). Catalysed by pyruvate ferredoxin oxidoreductase alpha subunit: Toce_2139; pyruvate ferredoxin oxidoreductase beta subunit: Toce_2138; pyruvate ferredoxin oxidoreductase delta subunit: Toce_2140; pyruvate ferredoxin oxidoreductase gamma subunit: Toce_2141; 2-oxoglutarate/2-oxoacid ferredoxin oxidoreductase subunit alpha: Toce_0834, Toce_1204; 2-oxoglutarate/2-oxoacid ferredoxin oxidoreductase subunit beta: Toce_0835, Toce_1203.
Step 4: Enzyme N6-(dihydrolipoyl)lysine <=> Enzyme N6-(lipoyl)lysine. Enzyme N6-(dihydrolipoyl)lysine + NAD+ <=> Enzyme N6-(lipoyl)lysine + NADH + H+ (R07618, EC 1.8.1.4). Catalysed by dihydrolipoyl dehydrogenase: Toce_0808, Toce_1429, Toce_2027.

[Phosphate acetyltransferase-acetate kinase pathway, acetyl-CoA => acetate (module M00579, complete in this genome)]
Step 1: Acetyl-CoA <=> Acetyl phosphate. Acetyl-CoA + Orthophosphate <=> CoA + Acetyl phosphate (R00230, EC 2.3.1.8). Catalysed by phosphate acetyltransferase: Toce_1047; putative phosphotransacetylase: Toce_0555.
Step 2: Acetyl phosphate <=> Acetate. ATP + Acetate <=> ADP + Acetyl phosphate (R00315, EC 2.7.2.1). Catalysed by acetate kinase: Toce_1048.

[Further reactions]
Pyruvate <=> Phosphoenolpyruvate. ATP + Pyruvate + Orthophosphate <=> AMP + Phosphoenolpyruvate + Diphosphate (R00206, EC 2.7.9.1). Catalysed by pyruvate, orthophosphate dikinase: Toce_0928.
Phosphoenolpyruvate => Pyruvate. ATP + Pyruvate <=> ADP + Phosphoenolpyruvate (R00200, EC 2.7.1.40). Catalysed by pyruvate kinase: Toce_0871.
Acetyl phosphate => Acetate. Acetyl phosphate + H2O <=> Acetate + Orthophosphate (R00317, EC 3.6.1.7). Catalysed by acylphosphatase: Toce_0665.
(S)-Malate <=> Pyruvate. (S)-Malate + NAD+ <=> Pyruvate + CO2 + NADH + H+ (R00214, EC 1.1.1.38). Catalysed by malate dehydrogenase (oxaloacetate-decarboxylating): Toce_1827.
Acetate <=> Acetyl-CoA. Succinyl-CoA + Acetate <=> Acetyl-CoA + Succinate (R10343, EC 2.8.3.18). Catalysed by succinyl-CoA:acetate CoA-transferase: Toce_1836.
Oxaloacetate <=> Phosphoenolpyruvate. ATP + Oxaloacetate <=> ADP + Phosphoenolpyruvate + CO2 (R00341, EC 4.1.1.49). Catalysed by phosphoenolpyruvate carboxykinase (ATP): Toce_0101.
Phosphoenolpyruvate => Pyruvate. Nucleoside triphosphate + Pyruvate <=> NDP + Phosphoenolpyruvate (R02320, EC 2.7.1.40). Catalysed by pyruvate kinase: Toce_0871.
Oxaloacetate => Pyruvate. Oxaloacetate + 2 Sodium cation <=> Pyruvate + CO2 + 2 Sodium cation (R12212, EC 7.2.4.2). Catalysed by oxaloacetate decarboxylase (Na+ extruding) subunit alpha: Toce_1193; carboxybiotin decarboxylase: Toce_1527, Toce_1828.
(S)-Malate <=> Fumarate. (S)-Malate <=> Fumarate + H2O (R01082, EC 4.2.1.2). Catalysed by fumarate hydratase subunit alpha: Toce_1826; fumarate hydratase subunit beta: Toce_1825.
(S)-Lactate <=> Pyruvate. (S)-Lactate + NAD+ <=> Pyruvate + NADH + H+ (R00703, EC 1.1.1.27). Catalysed by L-lactate dehydrogenase: Toce_1441.
(S)-Lactate <=> (R)-Lactate (R01450, EC 5.1.2.1). Catalysed by lactate racemase: Toce_2224.
Acetaldehyde <=> Acetyl-CoA. Acetaldehyde + CoA + NAD+ <=> Acetyl-CoA + NADH + H+ (R00228, EC 1.2.1.10). Catalysed by acetaldehyde dehydrogenase: Toce_0377.
(R)-S-Lactoylglutathione => (R)-Lactate. (R)-S-Lactoylglutathione + H2O <=> Glutathione + (R)-Lactate (R01736, EC 3.1.2.6). Catalysed by hydroxyacylglutathione hydrolase: Toce_1362.

[Compounds on the reference map, across all species]
Pyruvate; Acetyl-CoA; Acetate; Oxaloacetate; Succinate; Formate; Thiamin diphosphate; Phosphoenolpyruvate; Malonyl-CoA; Acetaldehyde; Fumarate; (S)-Malate; (S)-Lactate; Acetyl phosphate; (R)-Lactate; Acetoacetyl-CoA; (S)-Lactaldehyde; Ethanol; Methylglyoxal; (R)-Lactaldehyde; (R)-2-Hydroxybutane-1,2,4-tricarboxylate; (R)-2-Ethylmalate; alpha-Isopropylmalate; Acetylenedicarboxylate; (R)-S-Lactoylglutathione; 2-Hydroxyethylenedicarboxylate; 2-(alpha-Hydroxyethyl)thiamine diphosphate; Acetyl adenylate; 2-Propylmalate; Enzyme N6-(lipoyl)lysine; Enzyme N6-(dihydrolipoyl)lysine; [Dihydrolipoyllysine-residue acetyltransferase] S-acetyldihydrolipoyllysine

[Modules complete in this genome]
Phosphate acetyltransferase-acetate kinase pathway, acetyl-CoA => acetate (M00579)
Pyruvate oxidation, pyruvate => acetyl-CoA (M00307)

[Related pathways]
Glycolysis / Gluconeogenesis; Citrate cycle (TCA cycle); Fatty acid biosynthesis; Alanine, aspartate and glutamate metabolism; Glycine, serine and threonine metabolism; Valine, leucine and isoleucine biosynthesis; Lysine biosynthesis; Glyoxylate and dicarboxylate metabolism; Propanoate metabolism; Butanoate metabolism; Nicotinate and nicotinamide metabolism
